Organism: Aspergillus mulundensis. Proteins placed by automatic annotation (unreviewed entries).

Other members. Genes: DSM5745_10415 (A0A3D8QIT7), DSM5745_09327 (A0A3D8R0M4), DSM5745_07837 (A0A3D8RF41), DSM5745_07202 (A0A3D8RKP5), DSM5745_05573 (A0A3D8RY19), DSM5745_03870 (A0A3D8SBT0), DSM5745_03594 (A0A3D8SL17), DSM5745_03728 (A0A3D8SLC9), DSM5745_01711 (A0A3D8SUG3), DSM5745_00805 (A0A3D8T4J9), DSM5745_01102 (A0A3D8T5G6), DSM5745_01100 (A0A3D8T6Z0)

Pathway: cellulose degradation (glycan metabolism) in Aspergillus mulundensis.
